Histidine biosynthesis in Tropicibacter oceani YMD87

Genome GCF_029958925.1 (Alphaproteobacteria); 9 of 11 orthologous groups present.

- PrsA, Phosphoribosylpyrophosphate synthetase (COG0462; EC 2.7.6.1): QF118_RS04430 (WP_282301440.1, 335 aa)
  D-ribose 5-phosphate + ATP = 5-phospho-alpha-D-ribose 1-diphosphate + AMP + H(+)
- HisG, ATP phosphoribosyltransferase (COG0040; EC 2.4.2.17): QF118_RS05855 (WP_282301709.1, 231 aa)
  1-(5-phospho-beta-D-ribosyl)-ATP + diphosphate = 5-phospho-alpha-D-ribose 1-diphosphate + ATP
- HisI2, Phosphoribosyl-ATP pyrophosphohydrolase (COG0140; EC 3.6.1.31): QF118_RS09595 (WP_282298848.1, 103 aa)
  1-(5-phospho-beta-D-ribosyl)-ATP + H2O = 1-(5-phospho-beta-D-ribosyl)-5'-AMP + diphosphate + H(+)
- HisI1, Phosphoribosyl-AMP cyclohydrolase (COG0139; EC 3.5.4.19): QF118_RS11935 (WP_282299280.1, 118 aa)
  1-(5-phospho-beta-D-ribosyl)-5'-AMP + H2O = 1-(5-phospho-beta-D-ribosyl)-5-[(5-phospho-beta-D-ribosylamino)methylideneamino]imidazole-4-carboxamide
- HisA, Phosphoribosylformimino-5-aminoimidazole carboxamide ribonucleotide (ProFAR) isomerase (COG0106; EC 5.3.1.16): QF118_RS09610 (WP_282298851.1, 239 aa)
  1-(5-phospho-beta-D-ribosyl)-5-[(5-phospho-beta-D-ribosylamino)methylideneamino]imidazole-4-carboxamide = 5-[(5-phospho-1-deoxy-D-ribulos-1-ylimino)methylamino]-1-(5-phospho-beta-D-ribosyl)imidazole-4-carboxamide
- HisF, Imidazole glycerol-phosphate, synthase subunit (COG0107; EC 4.3.2.10): QF118_RS09605 (WP_282298850.1, 252 aa)
  5-[(5-phospho-1-deoxy-D-ribulos-1-ylimino)methylamino]-1-(5-phospho-beta-D-ribosyl)imidazole-4-carboxamide + L-glutamine = D-erythro-1-(imidazol-4-yl)glycerol 3-phosphate + 5-amino-1-(5-phospho-beta-D-ribosyl)imidazole-4-carboxamide + L-glutamate + H(+)
- HisH, Imidazole glycerol-phosphate synthase, glutamine amidotransferase subunit (COG0118; EC 4.3.2.10): QF118_RS09630 (WP_282298855.1, 211 aa)
  5-[(5-phospho-1-deoxy-D-ribulos-1-ylimino)methylamino]-1-(5-phospho-beta-D-ribosyl)imidazole-4-carboxamide + L-glutamine = D-erythro-1-(imidazol-4-yl)glycerol 3-phosphate + 5-amino-1-(5-phospho-beta-D-ribosyl)imidazole-4-carboxamide + L-glutamate + H(+)
- HisB2, Imidazole glycerol-phosphate dehydratase (COG0131; EC 4.2.1.19): QF118_RS09635 (WP_282298856.1, 195 aa)
  D-erythro-1-(imidazol-4-yl)glycerol 3-phosphate = 3-(imidazol-4-yl)-2-oxopropyl phosphate + H2O
- HisD, Histidinol dehydrogenase (COG0141; EC 1.1.1.23): QF118_RS08585 (WP_282302213.1, 430 aa), QF118_RS16025 (WP_282300054.1, 433 aa), QF118_RS16190 (WP_282300080.1, 436 aa)
  L-histidinol + 2 NAD(+) + H2O = L-histidine + 2 NADH + 3 H(+)
Not found in this genome: HisB1/GmhB (COG0241), HIS2 (COG1387)
